RNA biosynthesis > transcriptional regulation > NF-Y transcription factor complex > component NF-YC
Gossypium hirsutum, MapMan bin assignment (PLAZA 5.0)

Identifier: 15.5.49.3
Parent bin: RNA biosynthesis > transcriptional regulation > NF-Y transcription factor complex

Genes assigned to this bin (19):
- Gohir.1Z049609
- Gohir.A01G100000
- Gohir.A02G029200
- Gohir.A07G050801
- Gohir.A08G180300
- Gohir.A08G211200
- Gohir.A11G263900
- Gohir.A11G292200
- Gohir.A12G055300
- Gohir.A12G190000
- Gohir.D01G084500
- Gohir.D02G037000
- Gohir.D07G055300
- Gohir.D08G199100
- Gohir.D08G228000
- Gohir.D11G274000
- Gohir.D11G300200
- Gohir.D12G054700
- Gohir.D12G192400
